Ornithine biosynthesis

Organism: Lactuca sativa
Source: Plant Reactome R-LSA-1119539; GO: L-ornithine biosynthetic process (GO:0006592)

Inferred computationally, by protein orthology, from the curated rice pathway; names of forms and residue numbers follow that pathway's proteins.

Parent pathway: Amino acid biosynthesis

Steps in order:

(1) L-Glu converts to NAcGlu
Reaction: L-Glu + Ac-CoA → NAcGlu + CoA-SH
Takes place in: plastid stroma
Enzyme or catalyst: Homologues of Aminoacid-N-acetyltransferase, L-glutamate N-acetyltransferase activity, acting on acetyl-CoA as donor (EC 2.3.1.1)
Where:
  L-Glu = L-glutamate(1-)
  Ac-CoA = acetyl-CoA(4-)
  NAcGlu = N-acetyl-L-glutamic acid
  CoA-SH = coenzyme A(4-)
  Homologues of Aminoacid-N-acetyltransferase = any of gene-LSAT_2X82660, gene-LSAT_4X161500
Next: step 2

(2) Conversion of NAcGlu to N-acetylglutamyl phosphate
Reaction: NAcGlu + ATP → N-acetylglutamyl-phosphate + ADP
Takes place in: plastid stroma
Enzyme or catalyst: gene-LSAT_5X164581, acetylglutamate kinase activity (EC 2.7.2.8)
Where:
  N-acetylglutamyl-phosphate = N-acetyl-L-gamma-glutamyl phosphate
Next: step 3

(3) Conversion of N-acetylglutamyl phosphate to N-acetyl-L-glutamate-5-semialdehyde
Reaction: N-acetylglutamyl-phosphate + NADPH → N-acetyl-L-glutamate 5-semialdehyde + NADP+ + Pi
Takes place in: plastid stroma
Enzyme or catalyst: gene-LSAT_9X108961, N-acetyl-gamma-glutamyl-phosphate reductase (NADP+) activity (EC 1.2.1.38)
Where:
  N-acetyl-L-glutamate 5-semialdehyde = 2-acetamido-5-oxopentanoic acid
Next: step 4

(4) Conversion of L-Glu to N-acetyl-L-ornithine
Reaction: L-Glu + N-acetyl-L-glutamate 5-semialdehyde → N-acetyl-L-ornithine + 2OG
Takes place in: plastid stroma
Enzyme or catalyst: Homologues of acetylornithine transaminase, aspartate-semialdehyde dehydrogenase (NADP+) activity (EC 1.2.1.11)
Where:
  N-acetyl-L-ornithine = N(2)-acetyl-L-ornithine
  2OG = 2-oxoglutarate(2-)
  Homologues of acetylornithine transaminase = any of gene-LSAT_5X7861, gene-LSAT_5X5481
Next: step 5
Leads on, in another pathway, to: Synthesis of L-Ornithine catalyzed by acetyltransferase (in Arginine biosynthesis)

(5) Synthesis of L-Ornithine catalyzed by deacetylase
Reaction: N-acetyl-L-ornithine + H2O → L-Orn + CH3COO-
Takes place in: plastid stroma
Enzyme or catalyst: gene-LSAT_6X64460, acetylornithine deacetylase activity (EC 3.5.1.16)
Where:
  L-Orn = L-ornithinium(1+)
  CH3COO- = acetic acid

Participating genes (7): gene-LSAT_2X82660, gene-LSAT_4X161500, gene-LSAT_5X164581, gene-LSAT_5X5481, gene-LSAT_5X7861, gene-LSAT_6X64460, gene-LSAT_9X108961